Phytohormone action > ethylene > perception and signal transduction > EIN3-substrate-adaptor of SCF ubiquitin protein ligase complex (EBF)
Brassica napus, MapMan bin assignment (PLAZA 5.0)

Identifier: 11.5.2.9
Parent bin: Phytohormone action > ethylene > perception and signal transduction

Genes assigned to this bin (6):
C09p06860, C07p42490, A09p06210, A04p19710, A06p36090, C04p55360
